Phenylacetate degradation in Streptomyces griseoaurantiacus

Class: Aromatic compound metabolism. Proteins placed by automatic annotation (unreviewed entries).

Member: phenylacetate--CoA ligase (EC 6.2.1.30). Genes: paaF (OHN36_01300, A0A1G7M628)
  2-phenylacetate + ATP + CoA = phenylacetyl-CoA + AMP + diphosphate [RHEA:20956]
